Pathway: Pentose and glucuronate interconversions - Nesoenas mayeri (pink pigeon)
KEGG pathway nmay00040
Organism: Nesoenas mayeri (pink pigeon)
Derived from the reference map by orthology, which does not show that the pathway is active here.
Only part of this genome's gene assignments is listed here.
Class: Metabolism > Carbohydrate metabolism

## Reactions
UDP-glucose <=> UDP-glucuronate. UDP-glucose + H2O + 2 NAD+ <=> UDP-glucuronate + 2 NADH + 2 H+ (R00286, EC 1.1.1.22). Catalysed by UDPglucose 6-dehydrogenase: UGDH (308039876).
UDP-glucuronate <=> beta-D-Glucuronoside. UDP-glucuronate + ROH <=> UDP + beta-D-Glucuronoside (R01383, EC 2.4.1.17). Catalysed by glucuronosyltransferase: LOC308041800 (308041800).
D-Glucuronate <=> L-Gulonate. L-Gulonate + NADP+ <=> D-Glucuronate + NADPH + H+ (R01481, EC 1.1.1.2). Catalysed by alcohol dehydrogenase (NADP+): AKR1A1 (308042768).
D-Xylulose <=> D-Xylulose 5-phosphate. ATP + D-Xylulose <=> ADP + D-Xylulose 5-phosphate (R01639, EC 2.7.1.17). Catalysed by xylulokinase: XYLB (308037157).
Xylitol <=> D-Xylose. Xylitol + NADP+ <=> D-Xylose + NADPH + H+ (R01431, EC 1.1.1.21). Catalysed by aldehyde reductase: LOC308046259 (308046259), LOC308050300 (308050300).
D-Ribulose <=> D-Ribulose 5-phosphate. ATP + D-Ribulose <=> ADP + D-Ribulose 5-phosphate (R01526, EC 2.7.1.47). Catalysed by D-ribulokinase: FGGY (308043079).
L-Arabitol <=> L-Arabinose. L-Arabitol + NAD+ <=> L-Arabinose + NADH + H+ (R01758, EC 1.1.1.21). Catalysed by aldehyde reductase: LOC308046259, LOC308050300.
L-Arabitol <=> L-Arabinose. L-Arabitol + NADP+ <=> L-Arabinose + NADPH + H+ (R01759, EC 1.1.1.21). Catalysed by aldehyde reductase: LOC308046259, LOC308050300.
